Carbohydrate metabolism > oligosaccharide metabolism > raffinose alpha-galactosidase
Utricularia gibba, MapMan bin assignment (PLAZA 5.0)

Identifier: 3.4.4
Parent bin: Carbohydrate metabolism > oligosaccharide metabolism

Genes assigned to this bin (1):
- unitig_8.g3508
